A KEGG organism pathway
Organism: Entamoeba histolytica (Eukaryotes > Protists > Amoebozoa > Entamoeba)
The steps and any description are KEGG's general ones. This genome's genes are matched to them by orthology.

Genes:
472.t00010 (EHI_020290): WD domain containing protein [K10752]
322.t00001 (EHI_192950): WD domain containing protein [K10752]
232.t00006 (EHI_119320): histone deacetylase [K06067; EC 3.5.1.98]
60.t00040 (EHI_140500): ubiquitin carboxyl-terminal hydrolase [K05610; EC 3.4.19.12]
144.t00012 (EHI_040360): ruvB-like DNA helicase [K04499; EC 5.6.2.4]
211.t00005 (EHI_091070): ruvB-like DNA helicase [K11338; EC 5.6.2.3]
29.t00037 (EHI_088040): hypothetical protein [K11341]
117.t00021 (EHI_126210): histone H2A [K11251]
67.t00014 (EHI_188960): histone H2A [K11251]

The pathway described above: ATP-dependent chromatin remodeling - Entamoeba histolytica
KEGG pathway ehi03082
Class: Genetic Information Processing > Chromosome
